Phosphatidylglycerol biosynthesis in Flavonifractor plautii 1_3_50AFAA

Class: Phospholipid metabolism. Proteins placed by automatic annotation (unreviewed entries).

Sub-pathway: phosphatidylglycerol from CDP-diacylglycerol
Step 1 of 2: CDP-diacylglycerol--glycerol-3-phosphate 1-phosphatidyltransferase (EC 2.7.8.5). Genes: HMPREF9460_01732 (A0A096B923), HMPREF9460_00974 (A0A096DG27)
  a CDP-1,2-diacyl-sn-glycerol + sn-glycerol 3-phosphate = a 1,2-diacyl-sn-glycero-3-phospho-(1'-sn-glycero-3'-phosphate) + CMP + H(+) [RHEA:12593]
